Tetrahydrofolate interconversion in Bursaphelenchus okinawaensis

Class: One-carbon metabolism. Proteins placed by automatic annotation (unreviewed entries).

Member: glycine hydroxymethyltransferase (EC 2.1.2.1). Genes: BOKJ2_LOCUS3573 (A0A811K5Z2)
  (6R)-5,10-methylene-5,6,7,8-tetrahydrofolate + glycine + H2O = (6S)-5,6,7,8-tetrahydrofolate + L-serine [RHEA:15481]
Other members. Genes: BOKJ2_LOCUS8717 (A0A811KX07)
